Organism: Nocardia cyriacigeorgica GUH-2. Proteins placed by automatic annotation (unreviewed entries).

Member: phosphoenolpyruvate guanylyltransferase (EC 2.7.7.105). Genes: fbiD (NOCYR_3926, H6R5Z9)
  phosphoenolpyruvate + GTP + H(+) = enolpyruvoyl-2-diphospho-5'-guanosine + diphosphate [RHEA:30519]
Member: coenzyme F420-1:gamma-L-glutamate ligase (EC 6.3.2.34); coenzyme F420-0:L-glutamate ligase (EC 6.3.2.31); dehydro coenzyme F420 reductase (EC 1.3.8.17). Genes: fbiB (NOCYR_4343, H6RBQ9)
  oxidized coenzyme F420-1 + GTP + L-glutamate = oxidized coenzyme F420-2 + GDP + phosphate + H(+) [RHEA:30523]
  oxidized coenzyme F420-0 + GTP + L-glutamate = oxidized coenzyme F420-1 + GDP + phosphate + H(+) [RHEA:30555]
  oxidized coenzyme F420-0 + FMN + H(+) = dehydro coenzyme F420-0 + FMNH2 [RHEA:60360]

Pathway: coenzyme F420 biosynthesis (cofactor biosynthesis) in Nocardia cyriacigeorgica GUH-2.
